Polyketide sugar unit biosynthesis - Pistricoccus aurantiacus
KEGG pathway paur00523
Organism: Pistricoccus aurantiacus (Prokaryotes > Bacteria > other Gammaproteobacteria > Pistricoccus)
The steps and any description are KEGG's general ones. This genome's genes are matched to them by orthology.
Class: Metabolism > Metabolism of terpenoids and polyketides

## Reactions
dTDP-4-oxo-6-deoxy-D-glucose <=> dTDP-4-dehydro-beta-L-rhamnose (R06514, EC 5.1.3.13). Catalysed by dTDP-4-dehydrorhamnose 3,5-epimerase: rfbC (FGL86_11120).
dTDP-4-dehydro-beta-L-rhamnose => dTDP-L-rhamnose. dTDP-L-rhamnose + NADP+ <=> dTDP-4-dehydro-beta-L-rhamnose + NADPH + H+ (R02777, EC 1.1.1.133). Catalysed by dTDP-4-dehydrorhamnose reductase: FGL86_02315.
